L-histidine biosynthesis in Amycolatopsis camponoti

Class: Amino-acid biosynthesis. Proteins placed by automatic annotation (unreviewed entries).

Sub-pathway: L-histidine from 5-phospho-alpha-D-ribose 1-diphosphate
Step 1 of 9: ATP phosphoribosyltransferase (EC 2.4.2.17). Genes: hisG (AA23TX_04253, A0A6I8LQB0)
  1-(5-phospho-beta-D-ribosyl)-ATP + diphosphate = 5-phospho-alpha-D-ribose 1-diphosphate + ATP [RHEA:18473]
Step 2 of 9: phosphoribosyl-ATP diphosphatase (EC 3.6.1.31). Genes: hisE (AA23TX_04254, A0A6I8LQV8)
  1-(5-phospho-beta-D-ribosyl)-ATP + H2O = 1-(5-phospho-beta-D-ribosyl)-5'-AMP + diphosphate + H(+) [RHEA:22828]
Step 3 of 9: phosphoribosyl-AMP cyclohydrolase (EC 3.5.4.19); phosphoribosyl-ATP diphosphatase (EC 3.6.1.31). Genes: hisI (AA23TX_01705, A0A6I8LGS0)
  1-(5-phospho-beta-D-ribosyl)-5'-AMP + H2O = 1-(5-phospho-beta-D-ribosyl)-5-[(5-phospho-beta-D-ribosylamino)methylideneamino]imidazole-4-carboxamide [RHEA:20049]
  1-(5-phospho-beta-D-ribosyl)-ATP + H2O = 1-(5-phospho-beta-D-ribosyl)-5'-AMP + diphosphate + H(+) [RHEA:22828]
Step 4 of 9: 1-(5-phosphoribosyl)-5-[(5-phosphoribosylamino)methylideneamino]imidazole-4-carboxamide isomerase (EC 5.3.1.16). Genes: hisA (AA23TX_01691, A0A6I8LI72)
  1-(5-phospho-beta-D-ribosyl)-5-[(5-phospho-beta-D-ribosylamino)methylideneamino]imidazole-4-carboxamide = 5-[(5-phospho-1-deoxy-D-ribulos-1-ylimino)methylamino]-1-(5-phospho-beta-D-ribosyl)imidazole-4-carboxamide [RHEA:15469]
Step 5 of 9: imidazole glycerol-phosphate synthase (EC 4.3.2.10). Genes: hisF (AA23TX_01703, A0A6I8LI87)
  5-[(5-phospho-1-deoxy-D-ribulos-1-ylimino)methylamino]-1-(5-phospho-beta-D-ribosyl)imidazole-4-carboxamide + L-glutamine = D-erythro-1-(imidazol-4-yl)glycerol 3-phosphate + 5-amino-1-(5-phospho-beta-D-ribosyl)imidazole-4-carboxamide + L-glutamate + H(+) [RHEA:24793]
Step 5 of 9: imidazole glycerol-phosphate synthase (EC 4.3.2.10); glutaminase (EC 3.5.1.2). Genes: hisH (AA23TX_01690, A0A6I8LNC7)
  5-[(5-phospho-1-deoxy-D-ribulos-1-ylimino)methylamino]-1-(5-phospho-beta-D-ribosyl)imidazole-4-carboxamide + L-glutamine = D-erythro-1-(imidazol-4-yl)glycerol 3-phosphate + 5-amino-1-(5-phospho-beta-D-ribosyl)imidazole-4-carboxamide + L-glutamate + H(+) [RHEA:24793]
  L-glutamine + H2O = L-glutamate + NH4(+) [RHEA:15889]
Step 6 of 9: imidazoleglycerol-phosphate dehydratase (EC 4.2.1.19). Genes: hisB (AA23TX_01673, A0A6I8LI57)
  D-erythro-1-(imidazol-4-yl)glycerol 3-phosphate = 3-(imidazol-4-yl)-2-oxopropyl phosphate + H2O [RHEA:11040]
Step 7 of 9: histidinol-phosphate transaminase (EC 2.6.1.9). Genes: hisC (AA23TX_01672, A0A6I8LHR5)
  L-histidinol phosphate + 2-oxoglutarate = 3-(imidazol-4-yl)-2-oxopropyl phosphate + L-glutamate [RHEA:23744]
Step 8 of 9: histidinol-phosphatase (EC 3.1.3.15); inositol-phosphate phosphatase (EC 3.1.3.25). Genes: AA23TX_09383 (A0A6I8M3V6)
  L-histidinol phosphate + H2O = L-histidinol + phosphate [RHEA:14465]
  a myo-inositol phosphate + H2O = myo-inositol + phosphate [RHEA:24056]
Step 9 of 9: histidinol dehydrogenase (EC 1.1.1.23). Genes: hisD (AA23TX_01671, A0A6I8LI50)
  L-histidinol + 2 NAD(+) + H2O = L-histidine + 2 NADH + 3 H(+) [RHEA:20641]
